Organism: Desulfitobacterium dehalogenans ATCC 51507. Proteins placed by automatic annotation (unreviewed entries).

Member: ribonucleoside-diphosphate reductase (EC 1.17.4.1). Genes: Desde_0281 (I4A468)
  a 2'-deoxyribonucleoside 5'-diphosphate + [thioredoxin]-disulfide + H2O = a ribonucleoside 5'-diphosphate + [thioredoxin]-dithiol [RHEA:23252]

Pathway: DNA replication (genetic information processing) in Desulfitobacterium dehalogenans ATCC 51507.
